Paraburkholderia_fungorum_MAG_04_testmultiplegenomes (TheMEMOLab/SalmonMicrobialGenomeAtlas_SMGA): Reactions with no subsystem (part 1 of 4)
Organism: Paraburkholderia fungorum
346 reactions and 333 genes.

reaction | equation | compartment | EC | gene rule | PMID
polyphosphate kinase | ATP + H+ + Diphosphate ⇌ ADP + Inorganic triphosphate | cytosol | 2.7.4.1 | Paraburkholderia_fungorum_MAG_04__testmultiplegenomes.RAST.CDS.4106 | -
adenylate kinase Inorganic triphosphate | AMP + Inorganic triphosphate ⇌ ADP + Diphosphate | cytosol | - | Paraburkholderia_fungorum_MAG_04__testmultiplegenomes.RAST.CDS.8738 | -
R_rxn42230 | 2 ATP + Reduced-Flavoproteins + 2 Cbi(II) ⇌ 3 H+ + 2 Inorganic triphosphate + 2 Adenosyl cobinamide + Oxidized-Flavoproteins | cytosol | 2.5.1.17 | Paraburkholderia_fungorum_MAG_04__testmultiplegenomes.RAST.CDS.1072 or Paraburkholderia_fungorum_MAG_04__testmultiplegenomes.RAST.CDS.3392 or Paraburkholderia_fungorum_MAG_04__testmultiplegenomes.RAST.CDS.1072 | -
Acetamide amidohydrolase | H2O + Acetamide → Ammonium + Acetate | cytosol | 3.5.1.4 | Paraburkholderia_fungorum_MAG_04__testmultiplegenomes.RAST.CDS.6930 or Paraburkholderia_fungorum_MAG_04__testmultiplegenomes.RAST.CDS.658 | -
D glucose 6 phosphate aldose ketose isomerase | D-Glucose 6-phosphate ⇌ D-Fructose 6-phosphate | cytosol | 5.3.1.9 | Paraburkholderia_fungorum_MAG_04__testmultiplegenomes.RAST.CDS.2626 | -
D mannose 6 phosphate aldose ketose isomerase | D-Mannose 6-phosphate ⇌ D-Fructose 6-phosphate | cytosol | 5.3.1.8 | Paraburkholderia_fungorum_MAG_04__testmultiplegenomes.RAST.CDS.2281 or Paraburkholderia_fungorum_MAG_04__testmultiplegenomes.RAST.CDS.987 or Paraburkholderia_fungorum_MAG_04__testmultiplegenomes.RAST.CDS.2582 or Paraburkholderia_fungorum_MAG_04__testmultiplegenomes.RAST.CDS.5231 or Paraburkholderia_fungorum_MAG_04__testmultiplegenomes.RAST.CDS.465 or Paraburkholderia_fungorum_MAG_04__testmultiplegenomes.RAST.CDS.7233 | -
Lactose galactohydrolase | H2O + Lactose ⇌ D-Glucose + D-Galactose | cytosol | 3.2.1.108, 3.2.1.23 | Paraburkholderia_fungorum_MAG_04__testmultiplegenomes.RAST.CDS.1021 or Paraburkholderia_fungorum_MAG_04__testmultiplegenomes.RAST.CDS.6190 | -
D glucose aldose ketose isomerase | D-Glucose ⇌ D-Fructose | cytosol | 5.3.1.5 | Paraburkholderia_fungorum_MAG_04__testmultiplegenomes.RAST.CDS.9209 | -
ATP D fructose 6 phosphotransferase | ATP + D-Fructose → H+ + ADP + D-Fructose 6-phosphate | cytosol | 2.7.1.1, 2.7.1.4 | Paraburkholderia_fungorum_MAG_04__testmultiplegenomes.RAST.CDS.5145 | -
Amylomaltase maltohexaose | Maltose + Maltohexaose ⇌ D-Glucose + Maltoheptaose | cytosol | 2.4.1.25 | Paraburkholderia_fungorum_MAG_04__testmultiplegenomes.RAST.CDS.9103 | -
Cystathionine L homocysteine lyase deaminating | H2O + L-Cystathionine → Ammonium + Pyruvate + L-Homocysteine | cytosol | 4.4.1.8 | Paraburkholderia_fungorum_MAG_04__testmultiplegenomes.RAST.CDS.1204 | -
CTP pyruvate 2 O phosphotransferase | Pyruvate + CTP → H+ + Phosphoenolpyruvate + CDP | cytosol | 2.7.1.40 | Paraburkholderia_fungorum_MAG_04__testmultiplegenomes.RAST.CDS.5881 or Paraburkholderia_fungorum_MAG_04__testmultiplegenomes.RAST.CDS.1696 | -
UTP pyruvate 2 O phosphotransferase | Pyruvate + UTP → H+ + UDP + Phosphoenolpyruvate | cytosol | 2.7.1.40 | Paraburkholderia_fungorum_MAG_04__testmultiplegenomes.RAST.CDS.1696 or Paraburkholderia_fungorum_MAG_04__testmultiplegenomes.RAST.CDS.5881 | -
D Amino acid dehydrogenase | H2O + H+ + FAD + D-Alanine ⇌ Ammonium + Pyruvate + FADH2 | cytosol | 1.4.99.1 | Paraburkholderia_fungorum_MAG_04__testmultiplegenomes.RAST.CDS.4435 | -
3 Phospho D glyceroyl phosphate phosphohydrolase | H2O + 3-Phospho-D-glyceroyl phosphate → H+ + Phosphate + 3-Phospho-D-glycerate | cytosol | 3.6.1.7 | Paraburkholderia_fungorum_MAG_04__testmultiplegenomes.RAST.CDS.8934 | -
Acetyl CoA maltose O acetyltransferase | Maltose + Acetyl-CoA → CoA + Acetyl-maltose | cytosol | 2.3.1.79 | Paraburkholderia_fungorum_MAG_04__testmultiplegenomes.RAST.CDS.4542 | -
Dihydrolipoamide NAD plus oxidoreductase | NAD+ + Dihydrolipoamide ⇌ H+ + NADH + Lipoamide | cytosol | 1.8.1.4 | Paraburkholderia_fungorum_MAG_04__testmultiplegenomes.RAST.CDS.3608 or Paraburkholderia_fungorum_MAG_04__testmultiplegenomes.RAST.CDS.2244 | -
R tartrate carboxy lyase D glycerate forming | H+ + L-tartrate → CO2 + glyc_R | cytosol | 4.1.1.73 | Paraburkholderia_fungorum_MAG_04__testmultiplegenomes.RAST.CDS.1873 | -
3 Hydroxy 2 methylpropanoate NAD plus oxidoreductase | NAD+ + 3-Hydroxy-2-methylpropanoate ⇌ H+ + NADH + 2-Methyl-3-oxopropanoate | cytosol | 1.1.1.31 | (Paraburkholderia_fungorum_MAG_04__testmultiplegenomes.RAST.CDS.2810 or Paraburkholderia_fungorum_MAG_04__testmultiplegenomes.RAST.CDS.7944 or Paraburkholderia_fungorum_MAG_04__testmultiplegenomes.RAST.CDS.1667 or Paraburkholderia_fungorum_MAG_04__testmultiplegenomes.RAST.CDS.5461 or Paraburkholderia_fungorum_MAG_04__testmultiplegenomes.RAST.CDS.992 or Paraburkholderia_fungorum_MAG_04__testmultiplegenomes.RAST.CDS.6709 or Paraburkholderia_fungorum_MAG_04__testmultiplegenomes.RAST.CDS.2609) or Paraburkholderia_fungorum_MAG_04__testmultiplegenomes.RAST.CDS.3260 | -
2 Methyl 3 oxopropanoate NAD plus oxidoreductase CoA propanoylating | NAD+ + CoA + 2-Methyl-3-oxopropanoate ⇌ CO2 + NADH + Propanoyl-CoA | cytosol | 1.2.1.27 | Paraburkholderia_fungorum_MAG_04__testmultiplegenomes.RAST.CDS.3259 | -
2 Methylpropanoyl CoA oxygen 2 3 oxidoreductase | O2 + 2 Isobutyryl-CoA → 2 H2O + 2 2-Methylprop-2-enoyl-CoA | cytosol | 1.3.99.2 | Paraburkholderia_fungorum_MAG_04__testmultiplegenomes.RAST.CDS.1980 or Paraburkholderia_fungorum_MAG_04__testmultiplegenomes.RAST.CDS.7012 | -
S 2 methylbutanoyl CoA oxygen 2 3 oxidoreductase | O2 + 2 2-Methylbutanoyl-CoA → 2 H2O + 2 Trans-2-Methylbut-2-enoyl-CoA | cytosol | 1.3.99.2 | Paraburkholderia_fungorum_MAG_04__testmultiplegenomes.RAST.CDS.5477 or (Paraburkholderia_fungorum_MAG_04__testmultiplegenomes.RAST.CDS.7012 or Paraburkholderia_fungorum_MAG_04__testmultiplegenomes.RAST.CDS.1980) | -
O Succinylbenzoyl CoA 1 4 dihydroxy 2 naphthoate lyase | O-Succinylbenzoyl-CoA → CoA + 1,4-Dihydroxy-2-naphthoate | cytosol | 4.1.3.36 | unknown gene | -
S 2 Aceto 2 hydroxybutanoate pyruvate lyase carboxylating | Hydroxy ethyl Thiamin diphosphate + 2-Oxobutanoate ⇌ Thiamine diphosphate + (S)-2-Aceto-2-hydroxybutanoate | cytosol | 2.2.1.6 | Paraburkholderia_fungorum_MAG_04__testmultiplegenomes.RAST.CDS.2853 and Paraburkholderia_fungorum_MAG_04__testmultiplegenomes.RAST.CDS.2854 | -
GramNegativeBiomass auto biomass | 40.1102 ATP + 35.5403 H2O + 0.00280616 Thiamine diphosphate + 0.00280616 Riboflavin + 0.00280616 Fe2+ + 0.00280616 Iron (Fe3+) + 0.00280616 NAD+ + 0.00280616 NADP+ + 0.219088 L-Glutamate + 0.219088 L-Glutamine + 0.00280616 CoA + 0.0908319 UTP + 0.00280616 FAD + 0.00280616 FMN + 0.00280616 Pyridoxal 5'-phosphate + 0.127801 L-Methionine + 0.00280616 S-Adenosyl-L-methionine + 0.179456 L-Serine + 0.427934 L-Alanine + 0.00280616 Reduced glutathione + 0.00280616 Protoheme + 0.135407 GTP + 0.200831 L-Aspartate + 0.50987 Glycine + 0.00280616 UDP-N-acetyl-D-glucosamine + 0.285438 L-Lysine + 0.200831 L-Asparagine + 0.00280616 Sulfate + 0.246697 L-Arginine + 0.0841036 CTP + 0.00280616 Putrescine + 0.184355 L-Proline + 0.0472019 L-Tryptophan + 0.154519 L-Phenylalanine + 0.120677 L-Tyrosine + 0.211073 L-Threonine + 0.0761465 L-Cysteine + 0.00280616 5,6,7,8-Tetrahydrofolate + 0.00280616 10-Formyltetrahydrofolate + 0.00280616 5-Methyltetrahydrofolate + 0.00280616 Biotin + 0.375389 L-Leucine + 0.0124306 DATP + 0.0792636 L-Histidine + 0.352233 L-Valine + 0.00280616 Adenosylcobalamin + 0.019607 DGTP + 0.00280616 Spermidine + 0.0124306 DTTP + 0.241799 L-Isoleucine + 0.019607 DCTP + 0.00280616 Siroheme + 0.00280616 Co2+ + 0.0250106 Undecaprenyl diphosphate + 0.00280616 Zinc + 0.00280616 Potassium + 0.00280616 ACP + 0.00280616 Calcium + 0.00280616 Copper + 0.00280616 Magnesium + 0.00280616 Manganese + 0.0311453 Phosphatidylethanolamine (dioctadecanoyl, n-C18:0) + 0.0311453 Phosphatidylglycerol (dioctadecanoyl, n-C18:0) + 0.00280616 Chloride + 0.00280616 Ubiquinone-8 + 0.00280616 Menaquinone 8 + 0.00280616 2-Demethylmenaquinone 8 + 0.0250106 Core oligosaccharide lipid A + 0.0250106 PGP + 0.0311453 Cardiolipin (tetraoctadecanoyl, n-C18:0) + proteinsynth + dnarep + rnatrans → 40 H+ + 40 ADP + 39.9972 Phosphate + Biomass: total + 0.484593 Diphosphate + 0.00280616 5,6-Dimethylbenzimidazole + 0.00280616 Cobinamide + 0.00280616 Apoprotein + 0.0250106 PGPm1 | cytosol | - | - | -
Peptidoglycan subunit synthesis | Undecaprenyl-diphospho-N-acetylmuramoyl-(N-acetylglucosamine)-L-ala-D-glu-meso-2,6-diaminopimeloyl-D-ala-D-ala + PGPm1 ⇌ Undecaprenyl diphosphate + PGP | cytosol | - | Paraburkholderia_fungorum_MAG_04__testmultiplegenomes.RAST.CDS.7738 or Paraburkholderia_fungorum_MAG_04__testmultiplegenomes.RAST.CDS.4248 or Paraburkholderia_fungorum_MAG_04__testmultiplegenomes.RAST.CDS.2511 | -
O16 antigen polymerase periplasm | 2 O16 antigen undecaprenyl diphosphate ⇌ Undecaprenyl diphosphate + (O16 antigen)x2 undecaprenyl diphosphate | cytosol | - | Paraburkholderia_fungorum_MAG_04__testmultiplegenomes.RAST.CDS.5232 | -
O16 antigen polymerase periplasm | O16 antigen undecaprenyl diphosphate + (O16 antigen)x2 undecaprenyl diphosphate ⇌ Undecaprenyl diphosphate + (O16 antigen)x3 undecaprenyl diphosphate | cytosol | - | Paraburkholderia_fungorum_MAG_04__testmultiplegenomes.RAST.CDS.5232 | -
ATP L selenomethione S adenosyltransferase | ATP + H2O + Selenomethionine → H+ + Phosphate + Diphosphate + Se-Adenosylselenomethionine | cytosol | 2.5.1.6 | Paraburkholderia_fungorum_MAG_04__testmultiplegenomes.RAST.CDS.352 | -
dTDP 6 deoxy L mannose NADP plus 4 oxidoreductase | NADP+ + gdprmn ⇌ H+ + NADPH + gdpormn | cytosol | 1.1.1.133 | Paraburkholderia_fungorum_MAG_04__testmultiplegenomes.RAST.CDS.5841 or Paraburkholderia_fungorum_MAG_04__testmultiplegenomes.RAST.CDS.523 | -
Undecaprenyl diphospho N acetylmuramoyl N acetylglucosamine | ATP + Ammonium + Undecaprenyl-diphospho-N-acetylmuramoyl-(N-acetylglucosamine)-L-alanyl-D-glutamyl-L-lysyl-D-alanyl-D-alanine → H+ + ADP + Phosphate + Undecaprenyl-diphospho-N-acetylmuramoyl-(N-acetylglucosamine)-L-alanyl-D-glutaminyl-L-lysyl-D-alanyl-D-alanine | cytosol | 6.3.1.2 | Paraburkholderia_fungorum_MAG_04__testmultiplegenomes.RAST.CDS.2263 | -
Undecaprenyl diphospho N acetylmuramoyl N acetylglucosamine | ATP + Ammonium + Undecaprenyl-diphospho-N-acetylmuramoyl-(N-acetylglucosamine)-L-ala-D-glu-meso-2,6-diaminopimeloyl-D-ala-D-ala → H+ + ADP + Phosphate + Undecaprenyl-diphospho-N-acetylmuramoyl-(N-acetylglucosamine)-L-alanyl-D-glutaminyl-meso-2,6-diaminopimeloyl-D-alanyl-D-alanine | cytosol | 6.3.1.2 | Paraburkholderia_fungorum_MAG_04__testmultiplegenomes.RAST.CDS.2263 | -
R05613 | Isopentenyl diphosphate + All trans Pentaprenyl diphosphate → H+ + Diphosphate + All trans Hexaprenyl diphosphate | cytosol | 2.5.1.-, 2.5.1.33 | Paraburkholderia_fungorum_MAG_04__testmultiplegenomes.RAST.CDS.581 | -
R05612 | Isopentenyl diphosphate + All trans Hexaprenyl diphosphate → H+ + Diphosphate + All-trans-Heptaprenyl diphosphate | cytosol | 2.5.1.-, 2.5.1.30 | Paraburkholderia_fungorum_MAG_04__testmultiplegenomes.RAST.CDS.581 | -
ATP 5 dehydro 2 deoxy D gluconate 6 phosphotransferase | ATP + 2-Deoxy-5-keto-D-gluconic acid → H+ + ADP + 2-Deoxy-5-keto-D-gluconic acid 6-phosphate | cytosol | - | Paraburkholderia_fungorum_MAG_04__testmultiplegenomes.RAST.CDS.189 | -
nitric oxide NADPH2 oxygen oxidoreductase | 2 O2 + NADH + 2 Nitric oxide → H+ + NAD+ + 2 Nitrate | cytosol | 1.14.12.17 | Paraburkholderia_fungorum_MAG_04__testmultiplegenomes.RAST.CDS.1071 | -
nitric oxide NADPH2 oxygen oxidoreductase | 2 O2 + NADPH + 2 Nitric oxide → H+ + NADP+ + 2 Nitrate | cytosol | 1.14.12.17 | Paraburkholderia_fungorum_MAG_04__testmultiplegenomes.RAST.CDS.1071 | -
threo 3 hydroxy L aspartate ammonia lyase | t3hasp ⇌ Ammonium + Oxaloacetate | cytosol | 4.3.1.16 | Paraburkholderia_fungorum_MAG_04__testmultiplegenomes.RAST.CDS.8868 | -
S adenosyl L methionine E prop 1 ene 1 2 3 tricarboxylate 2 O methyltransferase | S-Adenosyl-L-methionine + Trans-Aconitate ⇌ S-Adenosyl-L-homocysteine + E-3-carboxy-2-pentenedioate 6-methyl ester | cytosol | 2.1.1.144 | Paraburkholderia_fungorum_MAG_04__testmultiplegenomes.RAST.CDS.2524 | -
R06063 | H2O + 5-Hydroxyisourate → H+ + CO2 + alltn_R | cytosol | - | unknown gene | -
R06064 | H2O + 5-Hydroxyisourate → H+ + CO2 + Allantoin | cytosol | - | unknown gene | -
FACOAL140ISO | ATP + CoA + Fatty acid (Iso-C14:0) → Diphosphate + AMP + itdcoa | cytosol | 6.2.1.3 | Paraburkholderia_fungorum_MAG_04__testmultiplegenomes.RAST.CDS.6661 or Paraburkholderia_fungorum_MAG_04__testmultiplegenomes.RAST.CDS.8599 or Paraburkholderia_fungorum_MAG_04__testmultiplegenomes.RAST.CDS.1785 or Paraburkholderia_fungorum_MAG_04__testmultiplegenomes.RAST.CDS.8261 or Paraburkholderia_fungorum_MAG_04__testmultiplegenomes.RAST.CDS.3776 or Paraburkholderia_fungorum_MAG_04__testmultiplegenomes.RAST.CDS.5381 or Paraburkholderia_fungorum_MAG_04__testmultiplegenomes.RAST.CDS.5457 or Paraburkholderia_fungorum_MAG_04__testmultiplegenomes.RAST.CDS.5720 or Paraburkholderia_fungorum_MAG_04__testmultiplegenomes.RAST.CDS.7914 or Paraburkholderia_fungorum_MAG_04__testmultiplegenomes.RAST.CDS.1445 or Paraburkholderia_fungorum_MAG_04__testmultiplegenomes.RAST.CDS.8725 or Paraburkholderia_fungorum_MAG_04__testmultiplegenomes.RAST.CDS.1984 or Paraburkholderia_fungorum_MAG_04__testmultiplegenomes.RAST.CDS.6707 or Paraburkholderia_fungorum_MAG_04__testmultiplegenomes.RAST.CDS.1120 or Paraburkholderia_fungorum_MAG_04__testmultiplegenomes.RAST.CDS.8609 or Paraburkholderia_fungorum_MAG_04__testmultiplegenomes.RAST.CDS.7669 or Paraburkholderia_fungorum_MAG_04__testmultiplegenomes.RAST.CDS.8605 or Paraburkholderia_fungorum_MAG_04__testmultiplegenomes.RAST.CDS.546 or Paraburkholderia_fungorum_MAG_04__testmultiplegenomes.RAST.CDS.7008 | -
FACOAL150anteiso | ATP + CoA + Fatty acid (Anteiso-C15:0) → Diphosphate + AMP + aipdcoa | cytosol | 6.2.1.3 | Paraburkholderia_fungorum_MAG_04__testmultiplegenomes.RAST.CDS.1785 or Paraburkholderia_fungorum_MAG_04__testmultiplegenomes.RAST.CDS.8261 or Paraburkholderia_fungorum_MAG_04__testmultiplegenomes.RAST.CDS.3776 or Paraburkholderia_fungorum_MAG_04__testmultiplegenomes.RAST.CDS.6661 or Paraburkholderia_fungorum_MAG_04__testmultiplegenomes.RAST.CDS.8599 or Paraburkholderia_fungorum_MAG_04__testmultiplegenomes.RAST.CDS.7914 or Paraburkholderia_fungorum_MAG_04__testmultiplegenomes.RAST.CDS.1445 or Paraburkholderia_fungorum_MAG_04__testmultiplegenomes.RAST.CDS.8725 or Paraburkholderia_fungorum_MAG_04__testmultiplegenomes.RAST.CDS.5457 or Paraburkholderia_fungorum_MAG_04__testmultiplegenomes.RAST.CDS.5381 or Paraburkholderia_fungorum_MAG_04__testmultiplegenomes.RAST.CDS.5720 or Paraburkholderia_fungorum_MAG_04__testmultiplegenomes.RAST.CDS.6707 or Paraburkholderia_fungorum_MAG_04__testmultiplegenomes.RAST.CDS.1984 or Paraburkholderia_fungorum_MAG_04__testmultiplegenomes.RAST.CDS.546 or Paraburkholderia_fungorum_MAG_04__testmultiplegenomes.RAST.CDS.7008 or Paraburkholderia_fungorum_MAG_04__testmultiplegenomes.RAST.CDS.1120 or Paraburkholderia_fungorum_MAG_04__testmultiplegenomes.RAST.CDS.8609 or Paraburkholderia_fungorum_MAG_04__testmultiplegenomes.RAST.CDS.7669 or Paraburkholderia_fungorum_MAG_04__testmultiplegenomes.RAST.CDS.8605 | -
FACOAL150ISO | ATP + CoA + Fatty acid (Iso-C15:0) → Diphosphate + AMP + ipdcoa | cytosol | 6.2.1.3 | Paraburkholderia_fungorum_MAG_04__testmultiplegenomes.RAST.CDS.6707 or Paraburkholderia_fungorum_MAG_04__testmultiplegenomes.RAST.CDS.1984 or Paraburkholderia_fungorum_MAG_04__testmultiplegenomes.RAST.CDS.546 or Paraburkholderia_fungorum_MAG_04__testmultiplegenomes.RAST.CDS.7008 or Paraburkholderia_fungorum_MAG_04__testmultiplegenomes.RAST.CDS.8605 or Paraburkholderia_fungorum_MAG_04__testmultiplegenomes.RAST.CDS.8609 or Paraburkholderia_fungorum_MAG_04__testmultiplegenomes.RAST.CDS.1120 or Paraburkholderia_fungorum_MAG_04__testmultiplegenomes.RAST.CDS.7669 or Paraburkholderia_fungorum_MAG_04__testmultiplegenomes.RAST.CDS.3776 or Paraburkholderia_fungorum_MAG_04__testmultiplegenomes.RAST.CDS.1785 or Paraburkholderia_fungorum_MAG_04__testmultiplegenomes.RAST.CDS.8261 or Paraburkholderia_fungorum_MAG_04__testmultiplegenomes.RAST.CDS.6661 or Paraburkholderia_fungorum_MAG_04__testmultiplegenomes.RAST.CDS.8599 or Paraburkholderia_fungorum_MAG_04__testmultiplegenomes.RAST.CDS.1445 or Paraburkholderia_fungorum_MAG_04__testmultiplegenomes.RAST.CDS.8725 or Paraburkholderia_fungorum_MAG_04__testmultiplegenomes.RAST.CDS.7914 or Paraburkholderia_fungorum_MAG_04__testmultiplegenomes.RAST.CDS.5457 or Paraburkholderia_fungorum_MAG_04__testmultiplegenomes.RAST.CDS.5381 or Paraburkholderia_fungorum_MAG_04__testmultiplegenomes.RAST.CDS.5720 | -
FACOAL160ISO | ATP + CoA + Fatty acid (iso-C16:0) → Diphosphate + AMP + ihdcoa | cytosol | 6.2.1.3 | Paraburkholderia_fungorum_MAG_04__testmultiplegenomes.RAST.CDS.5720 or Paraburkholderia_fungorum_MAG_04__testmultiplegenomes.RAST.CDS.5457 or Paraburkholderia_fungorum_MAG_04__testmultiplegenomes.RAST.CDS.5381 or Paraburkholderia_fungorum_MAG_04__testmultiplegenomes.RAST.CDS.8725 or Paraburkholderia_fungorum_MAG_04__testmultiplegenomes.RAST.CDS.1445 or Paraburkholderia_fungorum_MAG_04__testmultiplegenomes.RAST.CDS.7914 or Paraburkholderia_fungorum_MAG_04__testmultiplegenomes.RAST.CDS.8599 or Paraburkholderia_fungorum_MAG_04__testmultiplegenomes.RAST.CDS.6661 or Paraburkholderia_fungorum_MAG_04__testmultiplegenomes.RAST.CDS.3776 or Paraburkholderia_fungorum_MAG_04__testmultiplegenomes.RAST.CDS.8261 or Paraburkholderia_fungorum_MAG_04__testmultiplegenomes.RAST.CDS.1785 or Paraburkholderia_fungorum_MAG_04__testmultiplegenomes.RAST.CDS.8605 or Paraburkholderia_fungorum_MAG_04__testmultiplegenomes.RAST.CDS.7669 or Paraburkholderia_fungorum_MAG_04__testmultiplegenomes.RAST.CDS.8609 or Paraburkholderia_fungorum_MAG_04__testmultiplegenomes.RAST.CDS.1120 or Paraburkholderia_fungorum_MAG_04__testmultiplegenomes.RAST.CDS.7008 or Paraburkholderia_fungorum_MAG_04__testmultiplegenomes.RAST.CDS.546 or Paraburkholderia_fungorum_MAG_04__testmultiplegenomes.RAST.CDS.1984 or Paraburkholderia_fungorum_MAG_04__testmultiplegenomes.RAST.CDS.6707 | -
FACOAL170anteiso | ATP + CoA + Fatty acid (Anteiso-C17:0) → Diphosphate + AMP + aihpdcoa | cytosol | 6.2.1.3 | Paraburkholderia_fungorum_MAG_04__testmultiplegenomes.RAST.CDS.8599 or Paraburkholderia_fungorum_MAG_04__testmultiplegenomes.RAST.CDS.6661 or Paraburkholderia_fungorum_MAG_04__testmultiplegenomes.RAST.CDS.8261 or Paraburkholderia_fungorum_MAG_04__testmultiplegenomes.RAST.CDS.1785 or Paraburkholderia_fungorum_MAG_04__testmultiplegenomes.RAST.CDS.3776 or Paraburkholderia_fungorum_MAG_04__testmultiplegenomes.RAST.CDS.5720 or Paraburkholderia_fungorum_MAG_04__testmultiplegenomes.RAST.CDS.5457 or Paraburkholderia_fungorum_MAG_04__testmultiplegenomes.RAST.CDS.5381 or Paraburkholderia_fungorum_MAG_04__testmultiplegenomes.RAST.CDS.7914 or Paraburkholderia_fungorum_MAG_04__testmultiplegenomes.RAST.CDS.8725 or Paraburkholderia_fungorum_MAG_04__testmultiplegenomes.RAST.CDS.1445 or Paraburkholderia_fungorum_MAG_04__testmultiplegenomes.RAST.CDS.1984 or Paraburkholderia_fungorum_MAG_04__testmultiplegenomes.RAST.CDS.6707 or Paraburkholderia_fungorum_MAG_04__testmultiplegenomes.RAST.CDS.7669 or Paraburkholderia_fungorum_MAG_04__testmultiplegenomes.RAST.CDS.8609 or Paraburkholderia_fungorum_MAG_04__testmultiplegenomes.RAST.CDS.1120 or Paraburkholderia_fungorum_MAG_04__testmultiplegenomes.RAST.CDS.8605 or Paraburkholderia_fungorum_MAG_04__testmultiplegenomes.RAST.CDS.7008 or Paraburkholderia_fungorum_MAG_04__testmultiplegenomes.RAST.CDS.546 | -
FACOAL170ISO | ATP + CoA + Fatty acid (Iso-C17:0) → Diphosphate + AMP + ihpdcoa | cytosol | 6.2.1.3 | Paraburkholderia_fungorum_MAG_04__testmultiplegenomes.RAST.CDS.1785 or Paraburkholderia_fungorum_MAG_04__testmultiplegenomes.RAST.CDS.8261 or Paraburkholderia_fungorum_MAG_04__testmultiplegenomes.RAST.CDS.3776 or Paraburkholderia_fungorum_MAG_04__testmultiplegenomes.RAST.CDS.6661 or Paraburkholderia_fungorum_MAG_04__testmultiplegenomes.RAST.CDS.8599 or Paraburkholderia_fungorum_MAG_04__testmultiplegenomes.RAST.CDS.7914 or Paraburkholderia_fungorum_MAG_04__testmultiplegenomes.RAST.CDS.1445 or Paraburkholderia_fungorum_MAG_04__testmultiplegenomes.RAST.CDS.8725 or Paraburkholderia_fungorum_MAG_04__testmultiplegenomes.RAST.CDS.5457 or Paraburkholderia_fungorum_MAG_04__testmultiplegenomes.RAST.CDS.5381 or Paraburkholderia_fungorum_MAG_04__testmultiplegenomes.RAST.CDS.5720 or Paraburkholderia_fungorum_MAG_04__testmultiplegenomes.RAST.CDS.6707 or Paraburkholderia_fungorum_MAG_04__testmultiplegenomes.RAST.CDS.1984 or Paraburkholderia_fungorum_MAG_04__testmultiplegenomes.RAST.CDS.546 or Paraburkholderia_fungorum_MAG_04__testmultiplegenomes.RAST.CDS.7008 or Paraburkholderia_fungorum_MAG_04__testmultiplegenomes.RAST.CDS.8609 or Paraburkholderia_fungorum_MAG_04__testmultiplegenomes.RAST.CDS.1120 or Paraburkholderia_fungorum_MAG_04__testmultiplegenomes.RAST.CDS.7669 or Paraburkholderia_fungorum_MAG_04__testmultiplegenomes.RAST.CDS.8605 | -
2C methyl D erythritol 2 4 cyclodiphosphate dehydratase | H+ + NADH + 2-C-methyl-D-erythritol 2,4-cyclodiphosphate → H2O + NAD+ + 1-hydroxy-2-methyl-2-(E)-butenyl 4-diphosphate | cytosol | - | unknown gene | -
4 methyl 3 oxo hexanoyl ACP NADP plus oxidoreductase | H+ + NADPH + 4-methyl-3-oxo-hexanoyl-ACP ⇌ NADP+ + 4-methyl-3-hydroxy-hexanoyl-ACP | cytosol | 1.1.1.0 | Paraburkholderia_fungorum_MAG_04__testmultiplegenomes.RAST.CDS.5329 or Paraburkholderia_fungorum_MAG_04__testmultiplegenomes.RAST.CDS.5437 | -
4 methyl 3 hydroxy hexanoyl ACP hydro lyase | 4-methyl-3-hydroxy-hexanoyl-ACP ⇌ H2O + 4mthex2eACP | cytosol | 4.2.1.0 | Paraburkholderia_fungorum_MAG_04__testmultiplegenomes.RAST.CDS.7544 | -
6 methyl 3 oxo octanoyl ACP NADP plus oxidoreductase | H+ + NADPH + 6m3oocACP ⇌ NADP+ + 6m3hocACP | cytosol | 1.1.1.0 | Paraburkholderia_fungorum_MAG_04__testmultiplegenomes.RAST.CDS.5329 or Paraburkholderia_fungorum_MAG_04__testmultiplegenomes.RAST.CDS.5437 | -
8 methyl 3 oxo decanoyl ACP NADP plus oxidoreductase | H+ + NADPH + 8m3odcaACP ⇌ NADP+ + 8m3hdcaACP | cytosol | 1.1.1.0 | Paraburkholderia_fungorum_MAG_04__testmultiplegenomes.RAST.CDS.5437 or Paraburkholderia_fungorum_MAG_04__testmultiplegenomes.RAST.CDS.5329 | -
10 methyl 3 oxo dodecanoyl ACP NADP plus oxidoreductase | H+ + NADPH + 10m3oddcaACP ⇌ NADP+ + 10m3hddcaACP | cytosol | 1.1.1.0 | Paraburkholderia_fungorum_MAG_04__testmultiplegenomes.RAST.CDS.5329 or Paraburkholderia_fungorum_MAG_04__testmultiplegenomes.RAST.CDS.5437 | -
10 methyl 3 hydroxy dodecanoyl ACP hydro lyase | 10m3hddcaACP ⇌ H2O + 10mtddec2eACP | cytosol | 4.2.1.0 | Paraburkholderia_fungorum_MAG_04__testmultiplegenomes.RAST.CDS.7544 | -
12 methyl 3 oxo tetra decanoyl ACP NADP plus oxidoreductase | H+ + NADPH + 12m3omyrsACP ⇌ NADP+ + 12m3hmyrsACP | cytosol | 1.1.1.0 | Paraburkholderia_fungorum_MAG_04__testmultiplegenomes.RAST.CDS.5329 or Paraburkholderia_fungorum_MAG_04__testmultiplegenomes.RAST.CDS.5437 | -
14 methyl 3 oxo hexa decanoyl ACP NADP plus oxidoreductase | H+ + NADPH + 14m3opalmACP ⇌ NADP+ + 14m3hpalmACP | cytosol | 1.1.1.0 | Paraburkholderia_fungorum_MAG_04__testmultiplegenomes.RAST.CDS.5329 or Paraburkholderia_fungorum_MAG_04__testmultiplegenomes.RAST.CDS.5437 | -
14 methyl 3 hydroxy hexa decanoyl ACP hydro lyase | 14m3hpalmACP ⇌ H2O + 14mtpalm2eACP | cytosol | 4.2.1.0 | Paraburkholderia_fungorum_MAG_04__testmultiplegenomes.RAST.CDS.7544 | -
5 methyl 3 oxo hexanoyl ACP NADP plus oxidoreductase | H+ + NADPH + 5m3ohexACP ⇌ NADP+ + 5m3hhexACP | cytosol | 1.1.1.0 | Paraburkholderia_fungorum_MAG_04__testmultiplegenomes.RAST.CDS.5437 or Paraburkholderia_fungorum_MAG_04__testmultiplegenomes.RAST.CDS.5329 | -
5 methyl 3 hydroxy hexanoyl ACP hydro lyase | 5m3hhexACP ⇌ H2O + 5mthex2eACP | cytosol | 4.2.1.0 | Paraburkholderia_fungorum_MAG_04__testmultiplegenomes.RAST.CDS.7544 | -
7 methyl 3 oxo octanoyl ACP NADP plus oxidoreductase | H+ + NADPH + 7m3oocACP ⇌ NADP+ + 7m3hocACP | cytosol | 1.1.1.0 | Paraburkholderia_fungorum_MAG_04__testmultiplegenomes.RAST.CDS.5437 or Paraburkholderia_fungorum_MAG_04__testmultiplegenomes.RAST.CDS.5329 | -
7 methyl 3 hydroxy octanoyl ACP hydro lyase | 7m3hocACP ⇌ H2O + 7mtoct2eACP | cytosol | 4.2.1.0 | Paraburkholderia_fungorum_MAG_04__testmultiplegenomes.RAST.CDS.7544 | -
9 methyl 3 oxo decanoyl ACP NADP plus oxidoreductase | H+ + NADPH + 9m3odcaACP ⇌ NADP+ + 9m3hdcaACP | cytosol | 1.1.1.0 | Paraburkholderia_fungorum_MAG_04__testmultiplegenomes.RAST.CDS.5437 or Paraburkholderia_fungorum_MAG_04__testmultiplegenomes.RAST.CDS.5329 | -
11 methyl 3 oxo dodecanoyl ACP NADP plus oxidoreductase | H+ + NADPH + 11m3oddcaACP ⇌ NADP+ + 11m3hddcaACP | cytosol | 1.1.1.0 | Paraburkholderia_fungorum_MAG_04__testmultiplegenomes.RAST.CDS.5437 or Paraburkholderia_fungorum_MAG_04__testmultiplegenomes.RAST.CDS.5329 | -
11 methyl 3 hydroxy dodecanoyl ACP hydro lyase | 11m3hddcaACP ⇌ H2O + 11mtddec2eACP | cytosol | 4.2.1.0 | Paraburkholderia_fungorum_MAG_04__testmultiplegenomes.RAST.CDS.7544 | -
13 methyl 3 oxo tetra decanoyl ACP NADP plus oxidoreductase | H+ + NADPH + 13m3omyrsACP ⇌ NADP+ + 13m3hmyrsACP | cytosol | 1.1.1.0 | Paraburkholderia_fungorum_MAG_04__testmultiplegenomes.RAST.CDS.5329 or Paraburkholderia_fungorum_MAG_04__testmultiplegenomes.RAST.CDS.5437 | -
15 methyl 3 oxo hexa decanoyl ACP NADP plus oxidoreductase | H+ + NADPH + 15m3opalmACP ⇌ NADP+ + 15m3hpalmACP | cytosol | 1.1.1.0 | Paraburkholderia_fungorum_MAG_04__testmultiplegenomes.RAST.CDS.5437 or Paraburkholderia_fungorum_MAG_04__testmultiplegenomes.RAST.CDS.5329 | -
15 methyl 3 hydroxy hexa decanoyl ACP hydro lyase | 15m3hpalmACP ⇌ H2O + 15mtpalm2eACP | cytosol | 4.2.1.0 | Paraburkholderia_fungorum_MAG_04__testmultiplegenomes.RAST.CDS.7544 | -
4 methyl 3 oxo pentanoyl ACP NADP plus oxidoreductase | H+ + NADPH + 4m3opentACP ⇌ NADP+ + 4m3hpentACP | cytosol | 1.1.1.0 | Paraburkholderia_fungorum_MAG_04__testmultiplegenomes.RAST.CDS.5437 or Paraburkholderia_fungorum_MAG_04__testmultiplegenomes.RAST.CDS.5329 | -
6 methyl 3 oxo heptanoyl ACP NADP plus oxidoreductase | H+ + NADPH + 6m3oheptACP ⇌ NADP+ + 6m3hheptACP | cytosol | 1.1.1.0 | Paraburkholderia_fungorum_MAG_04__testmultiplegenomes.RAST.CDS.5329 or Paraburkholderia_fungorum_MAG_04__testmultiplegenomes.RAST.CDS.5437 | -
8 methyl 3 oxo nonanoyl ACP NADP plus oxidoreductase | H+ + NADPH + 8m3ononACP ⇌ NADP+ + 8m3hnonACP | cytosol | 1.1.1.0 | Paraburkholderia_fungorum_MAG_04__testmultiplegenomes.RAST.CDS.5329 or Paraburkholderia_fungorum_MAG_04__testmultiplegenomes.RAST.CDS.5437 | -
10 methyl 3 oxo undecanoyl ACP NADP plus oxidoreductase | H+ + NADPH + 10m3oundecACP ⇌ NADP+ + 10m3hundecACP | cytosol | 1.1.1.0 | Paraburkholderia_fungorum_MAG_04__testmultiplegenomes.RAST.CDS.5329 or Paraburkholderia_fungorum_MAG_04__testmultiplegenomes.RAST.CDS.5437 | -
12 methyl 3 oxo tridecanoyl ACP NADP plus oxidoreductase | H+ + NADPH + 12m3otridecACP ⇌ NADP+ + 12m3htridecACP | cytosol | 1.1.1.0 | Paraburkholderia_fungorum_MAG_04__testmultiplegenomes.RAST.CDS.5329 or Paraburkholderia_fungorum_MAG_04__testmultiplegenomes.RAST.CDS.5437 | -
14 methyl 3 oxo pentadecanoyl ACP NADP plus oxidoreductase | H+ + NADPH + 14m3opentdecACP ⇌ NADP+ + 14m3hpentdecACP | cytosol | 1.1.1.0 | Paraburkholderia_fungorum_MAG_04__testmultiplegenomes.RAST.CDS.5329 or Paraburkholderia_fungorum_MAG_04__testmultiplegenomes.RAST.CDS.5437 | -
Acyl carrier protein acetyltransferase | CoA + Myristoyl-ACP (n-C14:0ACP) ⇌ Tetradecanoyl-CoA (n-C14:0CoA) + ACP | cytosol | - | Paraburkholderia_fungorum_MAG_04__testmultiplegenomes.RAST.CDS.4041 or Paraburkholderia_fungorum_MAG_04__testmultiplegenomes.RAST.CDS.7090 | -
stearyl ACP acyl carrier protein transferase | H+ + CoA + Octadecanoyl-ACP (n-C18:0ACP) ⇌ ACP + Stearoyl-CoA (n-C18:0CoA) | cytosol | 2.3.1.3 | Paraburkholderia_fungorum_MAG_04__testmultiplegenomes.RAST.CDS.4041 or Paraburkholderia_fungorum_MAG_04__testmultiplegenomes.RAST.CDS.7090 | -
acyl acyl carrier protein synthetase n C14 1 | ATP + ACP + Tetradecenoate (n-C14:1) → 2 H+ + Diphosphate + AMP + Cis-tetradec-7-enoyl-[acyl-carrier protein] (n-C14:1) | cytosol | 6.2.1.20 | Paraburkholderia_fungorum_MAG_04__testmultiplegenomes.RAST.CDS.4856 or Paraburkholderia_fungorum_MAG_04__testmultiplegenomes.RAST.CDS.4857 or Paraburkholderia_fungorum_MAG_04__testmultiplegenomes.RAST.CDS.7011 or Paraburkholderia_fungorum_MAG_04__testmultiplegenomes.RAST.CDS.4043 or Paraburkholderia_fungorum_MAG_04__testmultiplegenomes.RAST.CDS.6812 or Paraburkholderia_fungorum_MAG_04__testmultiplegenomes.RAST.CDS.1981 | -
glycerol 3 phosphate acyltransferase C14 1 | 2 H+ + Glycerol 3-phosphate + Cis-tetradec-7-enoyl-[acyl-carrier protein] (n-C14:1) → ACP + 1-tetradec-7-enoyl-sn-glycerol 3-phosphate | cytosol | 2.3.1.15 | Paraburkholderia_fungorum_MAG_04__testmultiplegenomes.RAST.CDS.1981 or Paraburkholderia_fungorum_MAG_04__testmultiplegenomes.RAST.CDS.6812 or Paraburkholderia_fungorum_MAG_04__testmultiplegenomes.RAST.CDS.4043 or Paraburkholderia_fungorum_MAG_04__testmultiplegenomes.RAST.CDS.7011 or Paraburkholderia_fungorum_MAG_04__testmultiplegenomes.RAST.CDS.4856 or Paraburkholderia_fungorum_MAG_04__testmultiplegenomes.RAST.CDS.4857 | -
Lysophospholipase L1 2 acylglycerophosphotidate n C14 1 periplasm | H2O + 1-tetradec-7-enoyl-sn-glycerol 3-phosphate → 2 H+ + Glycerol 3-phosphate + Tetradecenoate (n-C14:1) | cytosol | 3.1.1.5 | Paraburkholderia_fungorum_MAG_04__testmultiplegenomes.RAST.CDS.4927 | -
glycerol 3 phosphate acyltransferase C12 0 | Glycerol 3-phosphate + Dodecanoyl-ACP (n-C12:0ACP) → ACP + 1-dodecanoyl-sn-glycerol 3-phosphate | cytosol | 2.3.1.15 | Paraburkholderia_fungorum_MAG_04__testmultiplegenomes.RAST.CDS.7011 or Paraburkholderia_fungorum_MAG_04__testmultiplegenomes.RAST.CDS.4043 or Paraburkholderia_fungorum_MAG_04__testmultiplegenomes.RAST.CDS.6812 or Paraburkholderia_fungorum_MAG_04__testmultiplegenomes.RAST.CDS.1981 or Paraburkholderia_fungorum_MAG_04__testmultiplegenomes.RAST.CDS.4857 or Paraburkholderia_fungorum_MAG_04__testmultiplegenomes.RAST.CDS.4856 | -